FMN biosynthesis in Streptomyces nitrosporeus

Class: Cofactor biosynthesis. Proteins placed by automatic annotation (unreviewed entries).

Sub-pathway: FMN from riboflavin (ATP route)
Step 1 of 1: riboflavin kinase (EC 2.7.1.26); FAD synthase (EC 2.7.7.2). Genes: CP967_08075 (A0A5J6F6F4)
  riboflavin + ATP = FMN + ADP + H(+) [RHEA:14357]
  FMN + ATP + H(+) = FAD + diphosphate [RHEA:17237]
